Organism: Cohnella faecalis. Proteins placed by automatic annotation (unreviewed entries).

Member: tRNA (guanine(46)-N(7))-methyltransferase (EC 2.1.1.33). Genes: trmB (D3H35_10315, A0A398CXH2)
  guanosine(46) in tRNA + S-adenosyl-L-methionine = N(7)-methylguanosine(46) in tRNA + S-adenosyl-L-homocysteine [RHEA:42708]

Pathway: N(7)-methylguanine-tRNA biosynthesis (trna modification) in Cohnella faecalis.
